Organism: Gossypium hirsutum
Source: MapMan bin assignment (PLAZA 5.0)

Genes assigned to this bin (2):
- Gohir.A01G116000
- Gohir.D01G104300

MapMan bin: Carbohydrate metabolism > sucrose metabolism > biosynthesis > cytosolic phosphoglucose isomerase
Identifier: 3.1.2.4
Parent bin: Carbohydrate metabolism > sucrose metabolism > biosynthesis
